Sftpb
Organism: Rattus norvegicus (translated from human by orthology)
Evidence: text mining, prediction, high-throughput screens or automatic expansion of pathway diagrams; not curated as such by hand
Identifier: F7FPB1

Text-mined or predicted regulation:
1. Jun (Transcription factor Jun) represses transcription of Sftpb [ExTRI, GEREDB; PMID 10409233, 11368910, 21148742]
2. A0A0G2JZX7 induces transcription of Sftpb [ExTRI; PMID 15361364]
3. A0A8I6APA0 induces transcription of Sftpb [ExTRI, GEREDB; PMID 10617585]
4. A6HJ62 induces transcription of Sftpb [ExTRI; PMID 21317380]
5. A6K7B1 induces transcription of Sftpb [ExTRI; PMID 19096034]
6. Atf2 (Cyclic AMP-dependent transcription factor ATF-2) represses transcription of Sftpb [ExTRI, GEREDB; PMID 11368910]
7. Cebpb (CCAAT/enhancer-binding protein beta) induces transcription of Sftpb [ExTRI; PMID 23590297]
8. Esr2 induces transcription of Sftpb [ExTRI; PMID 21777626]
9. Ncoa2 induces transcription of Sftpb [ExTRI, GEREDB; PMID 10617585]
10. Ncoa3 induces transcription of Sftpb [ExTRI, GEREDB; PMID 10617585]
11. Pax3 induces transcription of Sftpb [ExTRI; PMID 12161428]
12. Transcription factors without a cited paper, each regulates transcription of Sftpb: A0A0G2JSI8, A0A8I6A7Z0, A6KCU0, Nfic [RegNetwork, TRED, DoRothEA confidence D]; A6IHU9, Egr1, Fos, Gata2, Hnf4a, Zfp263 [PAZAR, DoRothEA confidence D]